Pathway: Nitrotoluene degradation - Dickeya aquatica
KEGG pathway daq00633
Organism: Dickeya aquatica (Prokaryotes > Bacteria > Enterobacteria > Dickeya)
Genes are placed on KEGG's reference pathway by orthology. The organism may not use every step.
Class: Metabolism > Xenobiotics biodegradation and metabolism

## Reactions
  Trinitrotoluene => 4-Hydroxylamino-2,6-dinitrotoluene. Trinitrotoluene + 2 NADPH + 2 H+ <=> 4-Hydroxylamino-2,6-dinitrotoluene + 2 NADP+ + H2O (R08014, EC 1.-.-.-). Catalysed by nitroreductase: nfsA (DAQ1742_02037); N-ethylmaleimide reductase: nemA (DAQ1742_01778).
  2,4-Diamino-6-nitrotoluene <=> 2,4-Diamino-6-hydroxylaminotoluene (R08034, EC 1.12.99.6). Catalysed by hydrogenase large subunit: hybC (DAQ1742_01373); hydrogenase small subunit: hybO (DAQ1742_01370).
  Trinitrotoluene => 4-Hydroxylamino-2,6-dinitrotoluene. Trinitrotoluene + 2 NADH + 2 H+ <=> 4-Hydroxylamino-2,6-dinitrotoluene + 2 NAD+ + H2O (R08017, EC 1.-.-.-). Catalysed by nitroreductase: nfsA; N-ethylmaleimide reductase: nemA.
  Trinitrotoluene => 2-Hydroxylamino-4,6-dinitrotoluene. Trinitrotoluene + 2 NADH + 2 H+ <=> 2-Hydroxylamino-4,6-dinitrotoluene + 2 NAD+ + H2O (R08042, EC 1.-.-.-). Catalysed by nitroreductase: nfsA; N-ethylmaleimide reductase: nemA.

## Compounds on the reference map, across all species
4-Cresol; (S)-Methylmalonate semialdehyde; 2,4-Dinitrotoluene; 2,4-Diaminotoluene; Trinitrotoluene; 4-Hydroxylamino-2,6-dinitrotoluene; 2-Hydroxylamino-4,6-dinitrotoluene; 4-Amino-2,6-dinitrotoluene; 2-Amino-4,6-dinitrotoluene; 2,4-Diamino-6-nitrotoluene; 2,6-Diamino-4-nitrotoluene; 2-Amino-4-nitrotoluene; 2,4-Diamino-6-hydroxylaminotoluene; 2,4,6-Triaminotoluene; 2,4,6-Trihydroxytoluene; 2,4-Dihydroxylamino-6-nitrotoluene; 4-Amino-2-hydroxylamino-6-nitrotoluene; 4,4',6,6'-Tetranitro-2,2'-azoxytoluene; 2,4',6,6'-Tetranitro-2',4-azoxytoluene; 2,2',6,6'-Tetranitro-4,4'-azoxytoluene; 2-Amino-5-hydroxyl-4-hydroxylamino-6-nitrotoluene; 4-Acetamido-2-amino-6-nitrotoluene; 4-Methyl-5-nitrocatechol; 2-Hydroxy-5-methylquinone; 2,4,5-Trihydroxytoluene; cis,cis-2,4-Dihydroxy-5-methyl-6-oxo-2,4-hexadienoate; 4-Amino-2-nitrotoluene

## Related pathways
  Valine, leucine and isoleucine degradation; Toluene degradation
